Glycine, serine and threonine metabolism - Paraburkholderia kirstenboschensis
KEGG pathway pkf00260
Organism: Paraburkholderia kirstenboschensis (Prokaryotes > Bacteria > Betaproteobacteria > Paraburkholderia)
Derived from the reference map by orthology, which does not show that the pathway is active here.
Class: Metabolism > Amino acid metabolism

[Betaine degradation, bacteria, betaine => pyruvate (module M00975, complete in this genome)]
1) Betaine => N,N-Dimethylglycine. Betaine + NADH + H+ + Oxygen <=> N,N-Dimethylglycine + NAD+ + Formaldehyde + H2O (R13016, EC 1.14.13.251). Catalysed by glycine betaine monooxygenase A: RW095_14750, RW095_22290; glycine betaine monooxygenase B: RW095_14755, RW095_22285.
2) N,N-Dimethylglycine => Sarcosine. N,N-Dimethylglycine + Tetrahydrofolate + Electron-transferring flavoprotein <=> Sarcosine + 5,10-Methylenetetrahydrofolate + Reduced electron-transferring flavoprotein (R01565, EC 1.5.8.4). Catalysed by dimethylglycine dehydrogenase: RW095_14000. Alternatively: N,N-Dimethylglycine + 2 Oxidized ferredoxin + H2O <=> Sarcosine + Formaldehyde + 2 Reduced ferredoxin + 2 H+ (R13028, EC 1.5.7.3). Catalysed by N,N-dimethylglycine/sarcosine dehydrogenase: RW095_22310; N,N-dimethylglycine/sarcosine dehydrogenase ferredoxin subunit: RW095_22305; N,N-dimethylglycine/sarcosine catabolism electron transfer flavoprotein subunit alpha: RW095_22300; N,N-dimethylglycine/sarcosine catabolism electron transfer flavoprotein subunit beta: RW095_22295.
3) Sarcosine => Glycine. Sarcosine + H2O + Oxygen <=> Glycine + Formaldehyde + Hydrogen peroxide (R00610, EC 1.5.3.1). Catalysed by sarcosine oxidase, subunit alpha: RW095_22500; sarcosine oxidase, subunit beta: RW095_22510; sarcosine oxidase, subunit delta: RW095_22505; sarcosine oxidase, subunit gamma: RW095_22495. Alternatively: Sarcosine + Tetrahydrofolate + Oxygen <=> Glycine + 5,10-Methylenetetrahydrofolate + Hydrogen peroxide (R12967, EC 1.5.3.24). Catalysed by sarcosine oxidase, subunit alpha: RW095_22500; sarcosine oxidase, subunit beta: RW095_22510; sarcosine oxidase, subunit delta: RW095_22505; sarcosine oxidase, subunit gamma: RW095_22495. Alternatively: Sarcosine + 2 Oxidized ferredoxin + H2O <=> Glycine + Formaldehyde + 2 Reduced ferredoxin + 2 H+ (R13029, EC 1.5.7.3). Catalysed by N,N-dimethylglycine/sarcosine dehydrogenase: RW095_22310; N,N-dimethylglycine/sarcosine dehydrogenase ferredoxin subunit: RW095_22305; N,N-dimethylglycine/sarcosine catabolism electron transfer flavoprotein subunit alpha: RW095_22300; N,N-dimethylglycine/sarcosine catabolism electron transfer flavoprotein subunit beta: RW095_22295.
4) Glycine <=> L-Serine. 5,10-Methylenetetrahydrofolate + Glycine + H2O <=> Tetrahydrofolate + L-Serine (R00945, EC 2.1.2.1). Catalysed by glycine hydroxymethyltransferase: glyA (RW095_14765), glyA (RW095_14800), RW095_22325, glyA (RW095_37760).
5) L-Serine => Pyruvate. L-Serine <=> Pyruvate + Ammonia (R00220, EC 4.3.1.17, 4.3.1.19). Catalysed by L-serine dehydratase: RW095_22515, RW095_34740; threonine dehydratase: RW095_27555, ilvA (RW095_28835), ilvA (RW095_37155).

[Threonine biosynthesis, aspartate => homoserine => threonine (module M00018, complete in this genome)]
1) L-Aspartate => 4-Phospho-L-aspartate. ATP + L-Aspartate <=> ADP + 4-Phospho-L-aspartate (R00480, EC 2.7.2.4). Catalysed by aspartate kinase: RW095_25635.
2) 4-Phospho-L-aspartate => L-Aspartate 4-semialdehyde. L-Aspartate 4-semialdehyde + Orthophosphate + NADP+ <=> 4-Phospho-L-aspartate + NADPH + H+ (R02291, EC 1.2.1.11). Catalysed by aspartate-semialdehyde dehydrogenase: asd (RW095_16130).
3) L-Aspartate 4-semialdehyde <=> L-Homoserine. L-Homoserine + NAD+ <=> L-Aspartate 4-semialdehyde + NADH + H+ (R01773, EC 1.1.1.3). Catalysed by homoserine dehydrogenase: RW095_27230. Alternatively: L-Homoserine + NADP+ <=> L-Aspartate 4-semialdehyde + NADPH + H+ (R01775, EC 1.1.1.3). Catalysed by homoserine dehydrogenase: RW095_27230.
4) L-Homoserine => O-Phospho-L-homoserine. ATP + L-Homoserine <=> ADP + O-Phospho-L-homoserine (R01771, EC 2.7.1.39). Catalysed by homoserine kinase type II: RW095_16340.
5) O-Phospho-L-homoserine => L-Threonine. O-Phospho-L-homoserine + H2O <=> L-Threonine + Orthophosphate (R01466, EC 4.2.3.1). Catalysed by threonine synthase: thrC (RW095_27235).

[Serine biosynthesis, glycerate-3P => serine (module M00020, complete in this genome)]
1) 3-Phospho-D-glycerate <=> 3-Phosphonooxypyruvate. 3-Phospho-D-glycerate + NAD+ <=> 3-Phosphonooxypyruvate + NADH + H+ (R01513, EC 1.1.1.95). Catalysed by D-3-phosphoglycerate dehydrogenase / 2-oxoglutarate reductase: RW095_16985, RW095_35370.
2) 3-Phosphonooxypyruvate <=> O-Phospho-L-serine. O-Phospho-L-serine + 2-Oxoglutarate <=> 3-Phosphonooxypyruvate + L-Glutamate (R04173, EC 2.6.1.52). Catalysed by phosphoserine aminotransferase: serC (RW095_02570), serC (RW095_23340), serC (RW095_38400).
3) O-Phospho-L-serine => L-Serine. O-Phospho-L-serine + H2O <=> L-Serine + Orthophosphate (R00582, EC 3.1.3.3). Catalysed by phosphoserine phosphatase: serB (RW095_27465).

[Betaine biosynthesis, choline => betaine (module M00555, complete in this genome)]
1) Choline => Betaine aldehyde. Choline + Acceptor <=> Betaine aldehyde + Reduced acceptor (R01025, EC 1.1.99.1). Catalysed by choline dehydrogenase: betA (RW095_22350).
2) Betaine aldehyde => Betaine. Betaine aldehyde + NAD+ + H2O <=> Betaine + NADH + 2 H+ (R02565, EC 1.2.1.8). Catalysed by betaine-aldehyde dehydrogenase: RW095_01925, betB (RW095_22345). Alternatively: Betaine aldehyde + NADP+ + H2O <=> Betaine + NADPH + 2 H+ (R02566, EC 1.2.1.8). Catalysed by betaine-aldehyde dehydrogenase: RW095_01925, betB.

[Glycine cleavage system (module M00621, complete in this genome)]
1) Glycine + Lipoylprotein <=> [Protein]-S8-aminomethyldihydrolipoyllysine + CO2 (R03425, EC 1.4.4.2). Catalysed by glycine cleavage system P protein (glycine dehydrogenase): gcvP (RW095_34730).
2) [Protein]-S8-aminomethyldihydrolipoyllysine + Tetrahydrofolate <=> Dihydrolipoylprotein + 5,10-Methylenetetrahydrofolate + Ammonia (R04125, EC 2.1.2.10). Catalysed by glycine cleavage system T protein (aminomethyltransferase): gcvT (RW095_34720).
3) Dihydrolipoylprotein => Lipoylprotein. Dihydrolipoylprotein + NAD+ <=> Lipoylprotein + NADH + H+ (R03815, EC 1.8.1.4). Catalysed by dihydrolipoyl dehydrogenase: lpdA (RW095_25210), lpdA (RW095_29585).
4) From the substrate of step 2: Glycine + Tetrahydrofolate => Ammonia + 5,10-Methylenetetrahydrofolate. Glycine + Tetrahydrofolate + NAD+ <=> 5,10-Methylenetetrahydrofolate + Ammonia + CO2 + NADH + H+ (R01221, EC 1.4.1.27). Catalysed by glycine cleavage system P protein (glycine dehydrogenase): gcvP; dihydrolipoyl dehydrogenase: lpdA; glycine cleavage system T protein (aminomethyltransferase): gcvT; glycine cleavage system H protein: gcvH (RW095_34725).

[Further reactions]
  L-Threonine <=> Glycine. L-Threonine <=> Glycine + Acetaldehyde (R00751, EC 4.1.2.48). Catalysed by threonine aldolase: RW095_24235, ltaE (RW095_11870).
  Glycine <=> L-2-Amino-3-oxobutanoic acid. Acetyl-CoA + Glycine <=> CoA + L-2-Amino-3-oxobutanoic acid (R00371, EC 2.3.1.29). Catalysed by glycine C-acetyltransferase: RW095_15190.
  Glycine <=> Glyoxylate. Glycine + 2-Oxoglutarate <=> Glyoxylate + L-Glutamate (R00372, EC 2.6.1.44). Catalysed by alanine-glyoxylate transaminase / serine-glyoxylate transaminase / serine-pyruvate transaminase: RW095_15330.
  Glycine <=> L-Allothreonine. L-Allothreonine <=> Glycine + Acetaldehyde (R06171, EC 4.1.2.48). Catalysed by threonine aldolase: RW095_24235, ltaE.
  L-Allothreonine => L-2-Amino-3-oxobutanoic acid. L-Allothreonine + NADP+ <=> L-2-Amino-3-oxobutanoic acid + NADPH + H+ (R10851, EC 1.1.1.381). Catalysed by 3-hydroxy acid dehydrogenase / malonic semialdehyde reductase: ydfG (RW095_37755).
  L-Threonine => 2-Oxobutanoate. L-Threonine <=> 2-Oxobutanoate + Ammonia (R00996, EC 4.3.1.19). Catalysed by threonine dehydratase: RW095_27555, ilvA.
  L-Threonine => L-2-Amino-3-oxobutanoic acid. L-Threonine + NAD+ <=> L-2-Amino-3-oxobutanoic acid + NADH + H+ (R01465, EC 1.1.1.103). Catalysed by threonine 3-dehydrogenase: tdh (RW095_15195).
  L-Serine <=> Hydroxypyruvate. L-Serine + Pyruvate <=> Hydroxypyruvate + L-Alanine (R00585, EC 2.6.1.51). Catalysed by alanine-glyoxylate transaminase / serine-glyoxylate transaminase / serine-pyruvate transaminase: RW095_15330.
  L-Serine <=> Glycine. L-Serine + Glyoxylate <=> Hydroxypyruvate + Glycine (R00588, EC 2.6.1.45). Catalysed by alanine-glyoxylate transaminase / serine-glyoxylate transaminase / serine-pyruvate transaminase: RW095_15330.
  L-Serine <=> D-Serine (R00589, EC 5.1.1.10). Catalysed by amino-acid racemase: RW095_25165.
  D-Serine <=> Pyruvate. D-Serine <=> Pyruvate + Ammonia (R00221, EC 4.3.1.18). Catalysed by D-serine dehydratase: dsdA (RW095_17670), RW095_37125.
  L-Serine => Phosphatidylserine. CDP-diacylglycerol + L-Serine <=> CMP + Phosphatidylserine (R01800, EC 2.7.8.8). Catalysed by CDP-diacylglycerol---serine O-phosphatidyltransferase: pssA (RW095_40820).
  L-Serine => L-Tryptophan. L-Serine + Indoleglycerol phosphate <=> L-Tryptophan + D-Glyceraldehyde 3-phosphate + H2O (R02722, EC 4.2.1.20). Catalysed by tryptophan synthase alpha chain: trpA (RW095_16160); tryptophan synthase beta chain: trpB (RW095_16150).
  D-Glycerate <=> Hydroxypyruvate. D-Glycerate + NAD+ <=> Hydroxypyruvate + NADH + H+ (R01388, EC 1.1.1.29, 1.1.1.81). Catalysed by glycerate dehydrogenase: RW095_22010, RW095_24585; glyoxylate/hydroxypyruvate/2-ketogluconate reductase: RW095_06440, RW095_23695, RW095_29050; glyoxylate/hydroxypyruvate reductase: RW095_36100, RW095_12305.
  D-Glycerate <=> Hydroxypyruvate. D-Glycerate + NADP+ <=> Hydroxypyruvate + NADPH + H+ (R01392, EC 1.1.1.79, 1.1.1.81). Catalysed by glyoxylate/hydroxypyruvate/2-ketogluconate reductase: RW095_06440, RW095_23695, RW095_29050; glyoxylate/hydroxypyruvate reductase: RW095_36100, RW095_12305.
  D-Glycerate => 2-Phospho-D-glycerate. D-Glycerate + ATP <=> 2-Phospho-D-glycerate + ADP (R08572, EC 2.7.1.165). Catalysed by glycerate 2-kinase: RW095_27640.
  2-Phospho-D-glycerate <=> 3-Phospho-D-glycerate (R01518, EC 5.4.2.11). Catalysed by 2,3-bisphosphoglycerate-dependent phosphoglycerate mutase: gpmA (RW095_36665); 2,3-bisphosphoglycerate-dependent phosphoglycerate mutase: RW095_32375.

[Modules complete in this genome]
  Serine biosynthesis, glycerate-3P => serine (M00020)
  Threonine biosynthesis, aspartate => homoserine => threonine (M00018)
  Betaine biosynthesis, choline => betaine (M00555)
  Glycine cleavage system (M00621)
  Betaine degradation, bacteria, betaine => pyruvate (M00975)
